Organism: Streptomyces nodosus. Proteins placed by automatic annotation (unreviewed entries).

Sub-pathway: pyridoxine 5'-phosphate from D-erythrose 4-phosphate
Step 3 of 5: phosphoserine transaminase (EC 2.6.1.52). Genes: serC (SNOD_15090, A0A0B5DJ22)
  4-(phosphooxy)-L-threonine + 2-oxoglutarate = (R)-3-hydroxy-2-oxo-4-phosphooxybutanoate + L-glutamate [RHEA:16573]
  O-phospho-L-serine + 2-oxoglutarate = 3-phosphooxypyruvate + L-glutamate [RHEA:14329]

Pathway: pyridoxine 5'-phosphate biosynthesis (cofactor biosynthesis) in Streptomyces nodosus.
